Glycolysis / Gluconeogenesis - Serratia inhibens
KEGG pathway sply00010
Organism: Serratia inhibens (Prokaryotes > Bacteria > Enterobacteria > Serratia)
The steps and any description are KEGG's general ones. This genome's genes are matched to them by orthology.
Class: Metabolism > Carbohydrate metabolism

Glycolysis (Embden-Meyerhof pathway), glucose => pyruvate (module M00001, complete in this genome)
1. alpha-D-Glucose => alpha-D-Glucose 6-phosphate. ATP + alpha-D-Glucose <=> ADP + alpha-D-Glucose 6-phosphate (R01786, EC 2.7.1.2). Catalysed by glucokinase: glk (Q5A_018010).
2. alpha-D-Glucose 6-phosphate <=> D-Fructose 6-phosphate (R13199, EC 5.3.1.9). Catalysed by glucose-6-phosphate isomerase: pgi (Q5A_023335).
3. D-Fructose 6-phosphate => D-Fructose 1,6-bisphosphate. ATP + D-Fructose 6-phosphate <=> ADP + D-Fructose 1,6-bisphosphate (R00756, EC 2.7.1.11). Catalysed by 6-phosphofructokinase 1: pfkA_1 (Q5A_011600), pfkA_2 (Q5A_024970).
4. D-Fructose 1,6-bisphosphate <=> Glycerone phosphate + D-Glyceraldehyde 3-phosphate (R01068, EC 4.1.2.13). Catalysed by fructose-bisphosphate aldolase, class II: fbaA_1 (Q5A_004705), fbaA_2 (Q5A_011585), fbaA_3 (Q5A_020925); fructose-bisphosphate aldolase, class I: fbaB (Q5A_018905).
5. Glycerone phosphate <=> D-Glyceraldehyde 3-phosphate. D-Glyceraldehyde 3-phosphate <=> Glycerone phosphate (R01015, EC 5.3.1.1). Catalysed by triosephosphate isomerase (TIM): tpiA (Q5A_024955).
6. D-Glyceraldehyde 3-phosphate <=> 3-Phospho-D-glyceroyl phosphate. D-Glyceraldehyde 3-phosphate + Orthophosphate + NAD+ <=> 3-Phospho-D-glyceroyl phosphate + NADH + H+ (R01061, EC 1.2.1.12). Catalysed by glyceraldehyde 3-phosphate dehydrogenase (phosphorylating): gapA (Q5A_014235), gap1 (Q5A_016300).
7. 3-Phospho-D-glyceroyl phosphate <=> 3-Phospho-D-glycerate. ATP + 3-Phospho-D-glycerate <=> ADP + 3-Phospho-D-glyceroyl phosphate (R01512, EC 2.7.2.3). Catalysed by phosphoglycerate kinase: pgk (Q5A_020930).
8. 3-Phospho-D-glycerate <=> 2-Phospho-D-glycerate. 2-Phospho-D-glycerate <=> 3-Phospho-D-glycerate (R01518, EC 5.4.2.11, 5.4.2.12). Catalysed by 2,3-bisphosphoglycerate-dependent phosphoglycerate mutase: gpmA (Q5A_006500); 2,3-bisphosphoglycerate-independent phosphoglycerate mutase: gpmI (Q5A_025035); 2,3-bisphosphoglycerate-dependent phosphoglycerate mutase: pspA_1 (Q5A_002905).
9. 2-Phospho-D-glycerate <=> Phosphoenolpyruvate. 2-Phospho-D-glycerate <=> Phosphoenolpyruvate + H2O (R00658, EC 4.2.1.11). Catalysed by enolase 1/2/3: eno (Q5A_003510).
10. Phosphoenolpyruvate => Pyruvate. ATP + Pyruvate <=> ADP + Phosphoenolpyruvate (R00200, EC 2.7.1.40). Catalysed by pyruvate kinase: pykF (Q5A_011145), pykA (Q5A_014465).

Gluconeogenesis, oxaloacetate => fructose-6P (module M00003, complete in this genome)
1. Oxaloacetate => Phosphoenolpyruvate. ATP + Oxaloacetate <=> ADP + Phosphoenolpyruvate + CO2 (R00341, EC 4.1.1.49). Catalysed by phosphoenolpyruvate carboxykinase (ATP): pckA_1 (Q5A_010595), pckA_2 (Q5A_024035).
2. Phosphoenolpyruvate <=> 2-Phospho-D-glycerate. Reaction R00658 (eno), as in step 9 of module M00001.
3. 2-Phospho-D-glycerate <=> 3-Phospho-D-glycerate. Reaction R01518 (gpmA, gpmI, pspA_1), as in step 8 of module M00001.
4. 3-Phospho-D-glycerate <=> 3-Phospho-D-glyceroyl phosphate. Reaction R01512 (pgk), as in step 7 of module M00001.
5. 3-Phospho-D-glyceroyl phosphate <=> D-Glyceraldehyde 3-phosphate. Reaction R01061 (gapA, gap1), as in step 6 of module M00001.
6. D-Glyceraldehyde 3-phosphate <=> Glycerone phosphate. Reaction R01015 (tpiA), as in step 5 of module M00001.
7. Glycerone phosphate + D-Glyceraldehyde 3-phosphate <=> D-Fructose 1,6-bisphosphate. Reaction R01068 (fbaA_1, fbaA_2, fbaA_3, fbaB), as in step 4 of module M00001.
8. D-Fructose 1,6-bisphosphate => D-Fructose 6-phosphate. D-Fructose 1,6-bisphosphate + H2O <=> D-Fructose 6-phosphate + Orthophosphate (R00762, EC 3.1.3.11). Catalysed by fructose-1,6-bisphosphatase II: glpX (Q5A_024925); fructose-1,6-bisphosphatase I: fbp (Q5A_001875).

Pyruvate oxidation, pyruvate => acetyl-CoA (module M00307, complete in this genome)
1. Pyruvate + Thiamin diphosphate => 2-(alpha-Hydroxyethyl)thiamine diphosphate. Pyruvate + Thiamin diphosphate <=> 2-(alpha-Hydroxyethyl)thiamine diphosphate + CO2 (R00014, EC 1.2.4.1). Catalysed by pyruvate dehydrogenase E1 component: aceE (Q5A_021230).
2. 2-(alpha-Hydroxyethyl)thiamine diphosphate + Enzyme N6-(lipoyl)lysine <=> [Dihydrolipoyllysine-residue acetyltransferase] S-acetyldihydrolipoyllysine + Thiamin diphosphate (R03270, EC 1.2.4.1). Catalysed by pyruvate dehydrogenase E1 component: aceE.
3. [Dihydrolipoyllysine-residue acetyltransferase] S-acetyldihydrolipoyllysine <=> Acetyl-CoA + Enzyme N6-(dihydrolipoyl)lysine. Acetyl-CoA + Enzyme N6-(dihydrolipoyl)lysine <=> CoA + [Dihydrolipoyllysine-residue acetyltransferase] S-acetyldihydrolipoyllysine (R02569, EC 2.3.1.12). Catalysed by pyruvate dehydrogenase E2 component (dihydrolipoyllysine-residue acetyltransferase): pdhC (Q5A_016705), aceF (Q5A_021225).
Alternative to steps 1-3: Pyruvate => Acetyl-CoA. Pyruvate + CoA + NAD+ <=> Acetyl-CoA + CO2 + NADH + H+ (R00209, EC 1.2.1.104). Catalysed by pyruvate dehydrogenase E1 component: aceE; dihydrolipoyl dehydrogenase: lpd_1 (Q5A_016700), lpdA (Q5A_021220), lpd_2 (Q5A_024805); pyruvate dehydrogenase E2 component (dihydrolipoyllysine-residue acetyltransferase): pdhC, aceF. Alternatively: 2 Reduced ferredoxin + Acetyl-CoA + CO2 + 2 H+ <=> 2 Oxidized ferredoxin + Pyruvate + CoA (R01196, EC 1.2.7.1). Catalysed by pyruvate-ferredoxin/flavodoxin oxidoreductase: nifJ (Q5A_013635). Alternatively: Pyruvate + CoA + Oxidized flavodoxin <=> Acetyl-CoA + CO2 + Reduced flavodoxin (R10866, EC 1.2.8.1). Catalysed by pyruvate-ferredoxin/flavodoxin oxidoreductase: nifJ.
4. Enzyme N6-(dihydrolipoyl)lysine <=> Enzyme N6-(lipoyl)lysine. Enzyme N6-(dihydrolipoyl)lysine + NAD+ <=> Enzyme N6-(lipoyl)lysine + NADH + H+ (R07618, EC 1.8.1.4). Catalysed by dihydrolipoyl dehydrogenase: lpd_1, lpdA, lpd_2.

Further reactions
alpha-D-Glucose <=> beta-D-Glucose (R01602, EC 5.1.3.3). Catalysed by aldose 1-epimerase: galM (Q5A_006510).
beta-D-Glucose => beta-D-Glucose 6-phosphate. ATP + beta-D-Glucose <=> ADP + beta-D-Glucose 6-phosphate (R01600, EC 2.7.1.2). Catalysed by glucokinase: glk.
alpha-D-Glucose 6-phosphate <=> beta-D-Glucose 6-phosphate (R02739, EC 5.1.3.15, 5.3.1.9). Catalysed by glucose-6-phosphate 1-epimerase: yeaD (Q5A_014240); glucose-6-phosphate isomerase: pgi.
alpha-D-Glucose 6-phosphate <=> beta-D-Fructose 6-phosphate (R02740, EC 5.3.1.9). Catalysed by glucose-6-phosphate isomerase: pgi.
Pyruvate <=> Phosphoenolpyruvate. ATP + Pyruvate + H2O <=> AMP + Phosphoenolpyruvate + Orthophosphate (R00199, EC 2.7.9.2). Catalysed by pyruvate, water dikinase: ppsA_2 (Q5A_011080).
Acetate => Acetyl-CoA. ATP + Acetate + CoA <=> AMP + Diphosphate + Acetyl-CoA (R00235, EC 6.2.1.1). Catalysed by acetyl-CoA synthetase: acs (Q5A_001440).
Acetaldehyde <=> Acetate. Acetaldehyde + NADP+ + H2O <=> Acetate + NADPH + H+ (R00711, EC 1.2.1.-). Catalysed by aldehyde dehydrogenase: ald1 (Q5A_012540).
Ethanol <=> Acetaldehyde. Ethanol + NADP+ <=> Acetaldehyde + NADPH + H+ (R00746, EC 1.1.1.2). Catalysed by alcohol dehydrogenase (NADP+): yahK (Q5A_023165).
Ethanol <=> Acetaldehyde. Ethanol + NAD+ <=> Acetaldehyde + NADH + H+ (R00754, EC 1.1.1.1). Catalysed by S-(hydroxymethyl)glutathione dehydrogenase / alcohol dehydrogenase: frmA (Q5A_007725); acetaldehyde dehydrogenase / alcohol dehydrogenase: adhE (Q5A_014100); alcohol dehydrogenase, propanol-preferring: adhT_1 (Q5A_012535).
D-Glucose 1-phosphate => alpha-D-Glucose. D-Glucose 1-phosphate + H2O <=> alpha-D-Glucose + Orthophosphate (R00947, EC 3.1.3.10). Catalysed by glucose-1-phosphatase: agp (Q5A_016635); glucose-1-phosphatase: yihX (Q5A_025280).
D-Glucose 1-phosphate <=> alpha-D-Glucose 6-phosphate (R00959, EC 5.4.2.2). Catalysed by phosphoglucomutase: pgm (Q5A_006230).
D-Glucose => alpha-D-Glucose 6-phosphate. Protein N(pi)-phospho-L-histidine + D-Glucose <=> Protein histidine + alpha-D-Glucose 6-phosphate (R02738, EC 2.7.1.199). Catalysed by sugar PTS system EIIA component: crr (Q5A_018245); glucose PTS system EIICB or EIICBA component: ptsG_2 (Q5A_009490); maltose/glucose PTS system EIICB component: malX (Q5A_011625), malP_3 (Q5A_019125).
Salicin => Salicin 6-phosphate. Protein N(pi)-phospho-L-histidine + Salicin <=> Protein histidine + Salicin 6-phosphate (R04394, EC 2.7.1.-). Catalysed by beta-glucoside (arbutin/salicin/cellobiose) PTS system EIICB component: bglF_2 (Q5A_002455); sugar PTS system EIIA component: crr.
Salicin 6-phosphate => beta-D-Glucose 6-phosphate. Salicin 6-phosphate + H2O <=> Salicyl alcohol + beta-D-Glucose 6-phosphate (R05134, EC 3.2.1.86). Catalysed by 6-phospho-beta-glucosidase: licH_2 (Q5A_023900); 6-phospho-beta-glucosidase: bglB (Q5A_000510), bglH (Q5A_002450), gmuD_1 (Q5A_003665), bglC_1 (Q5A_011950), gmuD_2 (Q5A_012720), bglA (Q5A_012975), bglC_2 (Q5A_022145).
Arbutin => Arbutin 6-phosphate. Protein N(pi)-phospho-L-histidine + Arbutin <=> Protein histidine + Arbutin 6-phosphate (R05132, EC 2.7.1.-). Catalysed by beta-glucoside (arbutin/salicin/cellobiose) PTS system EIICB component: bglF_2; sugar PTS system EIIA component: crr.
Arbutin 6-phosphate => beta-D-Glucose 6-phosphate. Arbutin 6-phosphate + H2O <=> Hydroquinone + beta-D-Glucose 6-phosphate (R05133, EC 3.2.1.86). Catalysed by 6-phospho-beta-glucosidase: licH_2; 6-phospho-beta-glucosidase: bglB, bglH, gmuD_1, bglC_1, gmuD_2, bglA, bglC_2.
Ethanol => Acetaldehyde. Ethanol + Ubiquinone <=> Acetaldehyde + Ubiquinol (R09479, EC 1.1.5.5). Catalysed by alcohol dehydrogenase (quinone), cytochrome c subunit: Q5A_010800.

Modules complete in this genome
Glycolysis, core module involving three-carbon compounds (M00002)
Gluconeogenesis, oxaloacetate => fructose-6P (M00003)
Glycolysis (Embden-Meyerhof pathway), glucose => pyruvate (M00001)
Pyruvate oxidation, pyruvate => acetyl-CoA (M00307)
